Cofactor and Prosthetic Group Biosynthesis in Acinetobacter soli GFJ2
Subsystem of EMBL GEMs Acinetobacter soli GFJ2, a genome-scale metabolic model of Acinetobacter soli GFJ2. It holds 132 reactions and 111 genes.
The model file names no subsystems; reactions are grouped by the subsystem or pathway that their identifiers have in BiGG, VMH, KEGG or MetaCyc, so a group may be only a fragment of its pathway.

1. 4-aminobenzoate synthase (ADCL), EC 4.1.3.38
   4-amino-4-deoxychorismate → 4-Aminobenzoate + H+ + Pyruvate  (cytosol)
   Genes: WP_076032043.1 or WP_076032044.1

2. Dihydropteroate synthase (DHPS2), EC 2.5.1.15
   4-Aminobenzoate + 6-hydroxymethyl-dihydropterin pyrophosphate → Dihydropteroate + Diphosphate  (cytosol)
   Genes: WP_076031957.1

3. Dihydrofolate synthase (DHFS), EC 6.3.2.17
   ATP + Dihydropteroate + L-Glutamate → ADP + 7,8-Dihydrofolate + H+ + Phosphate  (cytosol)
   Genes: WP_076033527.1

4. Dihydrofolate reductase (DHFR), EC 1.5.1.3
   7,8-Dihydrofolate + H+ + NADPH ⇌ NADP+ + 5,6,7,8-Tetrahydrofolate  (cytosol)
   Genes: WP_076033465.1

5. 1-deoxy-D-xylulose 5-phosphate synthase (DXPS), EC 2.2.1.7
   Glyceraldehyde 3-phosphate + H+ + Pyruvate → CO2 + 1-deoxy-D-xylulose 5-phosphate  (cytosol)
   Genes: WP_076033084.1

6. 1-deoxy-D-xylulose reductoisomerase (DXPRIi), EC 1.1.1.267
   1-deoxy-D-xylulose 5-phosphate + H+ + NADPH → 2-C-methyl-D-erythritol 4-phosphate + NADP+  (cytosol)
   Genes: WP_076032697.1

7. 2-C-methyl-D-erythritol 4-phosphate cytidylyltransferase (MEPCT), EC 2.7.7.60
   2-C-methyl-D-erythritol 4-phosphate + CTP + H+ → 4-(cytidine 5'-diphospho)-2-C-methyl-D-erythritol + Diphosphate  (cytosol)
   Genes: WP_076032569.1

8. 4-(cytidine 5'-diphospho)-2-C-methyl-D-erythritol kinase (CDPMEK), EC 2.7.1.148
   4-(cytidine 5'-diphospho)-2-C-methyl-D-erythritol + ATP → 2-phospho-4-(cytidine 5'-diphospho)-2-C-methyl-D-erythritol + ADP + H+  (cytosol)
   Genes: WP_076031944.1

9. 2-C-methyl-D-erythritol 2,4-cyclodiphosphate synthase (MECDPS), EC 4.6.1.12
   2-phospho-4-(cytidine 5'-diphospho)-2-C-methyl-D-erythritol → 2-C-methyl-D-erythritol 2,4-cyclodiphosphate + CMP  (cytosol)
   Genes: WP_004937279.1

10. 2C-methyl-D-erythritol 2,4 cyclodiphosphate dehydratase (MECDPDH2)
   2-C-methyl-D-erythritol 2,4-cyclodiphosphate + NADH → 1-hydroxy-2-methyl-2-(E)-butenyl 4-diphosphate + H2O + NAD+  (cytosol)
   Genes: ispG

11. 1-hydroxy-2-methyl-2-(E)-butenyl 4-diphosphate reductase (dmpp) (DMPPS), EC 1.17.1.2
   H+ + 1-hydroxy-2-methyl-2-(E)-butenyl 4-diphosphate + NADH → Dimethylallyl diphosphate + H2O + NAD+  (cytosol)
   Genes: rpsA

12. Dimethylallyltranstransferase (DMATT), EC 2.5.1.1
   Dimethylallyl diphosphate + Isopentenyl diphosphate → Geranyl diphosphate + Diphosphate  (cytosol)
   Genes: WP_004941145.1

13. Geranyltranstransferase (GRTT), EC 2.5.1.10
   Geranyl diphosphate + Isopentenyl diphosphate → Farnesyl diphosphate + Diphosphate  (cytosol)
   Genes: WP_004941145.1

14. Heme O synthase (HEMEOS), EC 2.5.1.-
   Farnesyl diphosphate + H2O + Protoheme → Heme O + Diphosphate  (cytosol)
   Genes: WP_076032147.1

15. Octaprenyl pyrophosphate synthase (OCTDPS), EC 2.5.1.90
   Farnesyl diphosphate + 5 Isopentenyl diphosphate → All-trans-Octaprenyl diphosphate + 5 Diphosphate  (cytosol)
   Genes: sdsA

16. 1,4-dihydroxy-2-naphthoate octaprenyltransferase (DHNAOT)
   1,4-Dihydroxy-2-naphthoate + All-trans-Octaprenyl diphosphate → 2-Demethylmenaquinone 8 + CO2 + H+ + Diphosphate  (cytosol)

17. S-adenosylmethione:2-demethylmenaquinone methyltransferase (AMMQT8_2)
   2-Demethylmenaquinone 8 + S-Adenosyl-L-methionine → S-Adenosyl-L-homocysteine + H+ + Menaquinone 8  (cytosol)
   Genes: ubiE or WP_076032688.1

18. L-aspartate oxidase (ASPO4)
   L-Aspartate + Menaquinone 8 → H+ + Iminoaspartate + Menaquinol 8  (cytosol)
   Genes: WP_076032045.1

19. Quinolinate synthase (QULNS), EC 2.5.1.72
   Dihydroxyacetone phosphate + Iminoaspartate → 2 H2O + Phosphate + Quinolinate  (cytosol)
   Genes: WP_004933159.1

20. Nicotinate-nucleotide diphosphorylase (carboxylating) (NNDPR), EC 2.4.2.19
   2 H+ + 5-Phospho-alpha-D-ribose 1-diphosphate + Quinolinate → CO2 + Nicotinate D-ribonucleotide + Diphosphate  (cytosol)
   Genes: WP_076033296.1

21. 1,4-dihydroxy-2-naphthoate octaprenyltransferase (DHNAOT4), EC 2.5.1.74
   1,4-Dihydroxy-2-naphthoate + H+ + All-trans-Octaprenyl diphosphate → 2-Demethylmenaquinol 8 + CO2 + Diphosphate  (cytosol)

22. S-adenosylmethione:2-demthylmenaquinole methyltransferase (menaquinone 8) (AMMQLT8), EC 2.1.1.163
   2-Demethylmenaquinol 8 + S-Adenosyl-L-methionine → S-Adenosyl-L-homocysteine + H+ + Menaquinol 8  (cytosol)
   Genes: ubiE or WP_076033589.1

23. Hydroxybenzoate octaprenyltransferase (HBZOPT), EC 2.5.1.39
   4-Hydroxybenzoate + All-trans-Octaprenyl diphosphate → 3-Octaprenyl-4-hydroxybenzoate + Diphosphate  (cytosol)
   Genes: WP_076032141.1

24. Octaprenyl-hydroxybenzoate decarboxylase (OPHBDC), EC 4.1.1.98
   3-Octaprenyl-4-hydroxybenzoate + H+ → 2-Octaprenylphenol + CO2  (cytosol)

25. 2-Octaprenylphenol hydroxylase (OPHHX)
   2-Octaprenylphenol + 0.5 O2 → 2-Octaprenyl-6-hydroxyphenol  (cytosol)
   Genes: WP_076033411.1

26. Undecaprenyl diphosphate synthase (UDCPDPS), EC 2.5.1, 2.5.1.31, 2.5.1.
   Farnesyl diphosphate + 8 Isopentenyl diphosphate → 8 Diphosphate + Undecaprenyl diphosphate  (cytosol)
   Genes: uppS

27. 1-hydroxy-2-methyl-2-(E)-butenyl 4-diphosphate reductase (ipdp) (IPDPS), EC 1.17.1.2
   H+ + 1-hydroxy-2-methyl-2-(E)-butenyl 4-diphosphate + NADH → H2O + Isopentenyl diphosphate + NAD+  (cytosol)
   Genes: ispH or rpsA

28. Pyridoxine 5'-phosphate synthase (PDX5PS)
   1-deoxy-D-xylulose 5-phosphate + NAD+ + O-Phospho-4-hydroxy-L-threonine → CO2 + H+ + 2 H2O + NADH + Pyridoxine 5'-phosphate + Phosphate  (cytosol)
   Genes: pdxJ and WP_076031896.1

29. Pyridoxine 5'-phosphate oxidase (PDX5POi), EC 1.4.3.5
   O2 + Pyridoxine 5'-phosphate → Hydrogen peroxide + Pyridoxal 5'-phosphate  (cytosol)
   Genes: pdxH

30. D-alanine transaminase (ALATA_D2)
   D-Alanine + Pyridoxal 5'-phosphate → Pyridoxamine 5'-phosphate + Pyruvate  (cytosol)
   Genes: WP_004938470.1

31. Pyridoxamine 5'-phosphate oxidase (PYAM5PO), EC 1.4.3.5
   H2O + O2 + Pyridoxamine 5'-phosphate → Hydrogen peroxide + Ammonium + Pyridoxal 5'-phosphate  (cytosol)
   Genes: pdxH

32. Alanine transaminase (ALATA_L2)
   L-Alanine + Pyridoxal 5'-phosphate → Pyridoxamine 5'-phosphate + Pyruvate  (cytosol)
   Genes: WP_004938470.1

33. Thiazole phosphate synthesis (THZPSN)
   ATP + L-Cysteine + 1-deoxy-D-xylulose 5-phosphate + L-Tyrosine → 4-Methyl-5-(2-phosphoethyl)-thiazole + L-Alanine + AMP + CO2 + H+ + H2O + Diphosphate + 4-Hydroxy-benzyl alcohol  (cytosol)
   Genes: WP_076033210.1

34. Thiamine-phosphate diphosphorylase (TMPPP), EC 2.5.1.3
   2-Methyl-4-amino-5-hydroxymethylpyrimidine diphosphate + 4-Methyl-5-(2-phosphoethyl)-thiazole + H+ → Diphosphate + Thiamin monophosphate  (cytosol)
   Genes: WP_076032764.1

35. Thiamine-phosphate kinase (TMPK), EC 2.7.4.16
   ATP + Thiamin monophosphate → ADP + Thiamine diphosphate  (cytosol)
   Genes: WP_076033210.1

36. Thiamin pyrophosphatase (TDP), EC 3.6.1.15
   H2O + Thiamine diphosphate → H+ + Phosphate + Thiamin monophosphate  (cytosol)
   Genes: WP_076032749.1

37. Acidphosphatase (THMDP), EC 3.1.3.2
   2 H2O + Thiamine diphosphate → H+ + 2 Phosphate + Thiamin  (cytosol)

38. Thiazole phosphate synthesis (THZPSN3)
   ATP + Dehydroglycine + 1-deoxy-D-xylulose 5-phosphate + H+ + IscS with bound sulfur + NADPH → 4-Methyl-5-(2-phosphoethyl)-thiazole + AMP + CO2 + 2 H2O + IscS sulfur acceptor protein + NADP+ + Diphosphate  (cytosol)

39. ISC Cysteine desulfuration (ICYSDS)
   L-Cysteine + IscS sulfur acceptor protein → L-Alanine + IscS with bound sulfur  (cytosol)
   Genes: WP_004936859.1

40. ISC [2Fe-2S] regeneration (I2FE2SR)
   [2Fe-1S] desulfurated iron-sulfur cluster + IscS with bound sulfur + IscU scaffold protein → 4 H+ + IscS sulfur acceptor protein + IscU with bound [2Fe-2S] cluster  (cytosol)
   Genes: iscU and WP_004936859.1

41. ISC [2Fe-2S] Synthesis II (I2FE2SS2)
   FADH2 + 2 Fe2+ + 2 IscS with bound sulfur + IscU with bound [2Fe-2S] cluster → FAD + 6 H+ + 2 IscS sulfur acceptor protein + IscU with two bound [2Fe-2S] clusters  (cytosol)

42. ISC [4Fe-4S] Reduction (I4FE4SR)
   FADH2 + 2 H+ + IscU with two bound [2Fe-2S] clusters → FAD + IscU with bound [4Fe-4S] cluster  (cytosol)
   Genes: iscU

43. ISC [4Fe-4S] Transfer (I4FE4ST)
   4 H+ + IscU with bound [4Fe-4S] cluster → [4Fe-4S] iron-sulfur cluster + IscU scaffold protein  (cytosol)
   Genes: iscA and iscU

44. Lipoate synthase (LIPOS)
   [4Fe-4S] iron-sulfur cluster + 2 S-Adenosyl-L-methionine + H+ + NAD+ + Octanoate (protein bound) → [2Fe-2S] iron-sulfur cluster + 2 5'-Deoxyadenosine + 2 Fe2+ + Lipoate (protein bound) + 2 L-Methionine + NADH  (cytosol)
   Genes: WP_076032259.1

45. Biotin synthase (BTS5)
   [2Fe-2S] iron-sulfur cluster + S-Adenosyl-L-methionine + Dethiobiotin → [2Fe-1S] desulfurated iron-sulfur cluster + Biotin + 5'-Deoxyadenosine + H+ + L-Methionine  (cytosol)
   Genes: bioB

46. Biotin synthase (BTS3r), EC 2.8.1.6
   Dethiobiotin + 2 Sulfur ⇌ Biotin + Hydrogen sulfide  (cytosol)

47. 5'-deoxyadenosine nuclosidase (5DOAN)
   5'-Deoxyadenosine + H2O → 5'-deoxyribose + Adenine  (cytosol)

48. Ferrochelatase (FCLT), EC 4.99.1.1
   Fe2+ + Protoporphyrin → 2 H+ + Protoheme  (cytosol)
   Genes: WP_076033087.1

49. Sirohydrochlorin ferrochelatase (SHCHF), EC 4.99.1.4
   Fe2+ + Sirohydrochlorin → 3 H+ + Siroheme  (cytosol)
   Genes: WP_076031933.1

50. ISC [2Fe-2S] Transfer (I2FE2ST)
   4 H+ + IscU with bound [2Fe-2S] cluster → [2Fe-2S] iron-sulfur cluster + IscU scaffold protein  (cytosol)
   Genes: iscA and iscU

51. 4-amino-2-methyl-5-phosphomethylpyrimidine synthetase (AMPMS2)
   5-amino-1-(5-phospho-D-ribosyl)imidazole + H2O + NAD+ → 4-Amino-2-methyl-5-phosphomethylpyrimidine + 2 Formate + 3 H+ + NADH  (cytosol)
   Genes: WP_076033380.1

52. Phosphomethylpyrimidine kinase (PMPK), EC 2.7.4.7
   4-Amino-2-methyl-5-phosphomethylpyrimidine + ATP → 2-Methyl-4-amino-5-hydroxymethylpyrimidine diphosphate + ADP  (cytosol)
   Genes: WP_076032764.1 or WP_076032917.1

53. 2-Methyl-4-amino-5-hydroxymethylpyrimidine diphosphatase (2MAHMP)
   2-Methyl-4-amino-5-hydroxymethylpyrimidine diphosphate + H2O → 4-Amino-2-methyl-5-phosphomethylpyrimidine + H+ + Phosphate  (cytosol)
   Genes: WP_076032749.1

54. Aspartate 1-decarboxylase (ASP1DC), EC 4.1.1.15
   L-Aspartate + H+ → Beta-Alanine + CO2  (cytosol)
   Genes: panD or KCV09_RS02010

55. Pantothenate synthase (PANTS), EC 6.3.2.1
   Beta-Alanine + ATP + (R)-Pantoate → AMP + H+ + (R)-Pantothenate + Diphosphate  (cytosol)
   Genes: panC

56. Pantothenate kinase (PNTK), EC 2.7.1.33
   ATP + (R)-Pantothenate → D-4'-Phosphopantothenate + ADP + H+  (cytosol)
   Genes: KCV09_RS00330

57. Phosphopantothenate-cysteine ligase (PPNCL2), EC 6.3.2.5
   D-4'-Phosphopantothenate + CTP + L-Cysteine → N-((R)-4-Phosphopantothenoyl)-L-cysteine + CMP + H+ + Diphosphate  (cytosol)
   Genes: WP_025095783.1

58. Phosphopantothenoylcysteine decarboxylase (PPCDC), EC 4.1.1.36
   N-((R)-4-Phosphopantothenoyl)-L-cysteine + H+ → CO2 + Pantetheine 4'-phosphate  (cytosol)
   Genes: WP_025095783.1

59. Pantetheine-phosphate adenylyltransferase (PTPATi), EC 2.7.7.3
   ATP + H+ + Pantetheine 4'-phosphate → Dephospho-CoA + Diphosphate  (cytosol)
   Genes: coaD

60. Dephospho-CoA kinase (DPCOAK), EC 2.7.1.24
   ATP + Dephospho-CoA → ADP + CoA + H+  (cytosol)
   Genes: WP_076033404.1

61. L-aspartate oxidase (ASPO3)
   L-Aspartate + Ubiquinone-8 → H+ + Iminoaspartate + Ubiquinol-8  (cytosol)
   Genes: WP_076032045.1

62. L-aspartate oxidase (ASPO5), EC 1.5.99
   L-Aspartate + Fumarate → H+ + Iminoaspartate + Succinate  (cytosol)
   Genes: WP_076032045.1

63. L-aspartate oxidase (ASPO6), EC 1.4.3.16
   L-Aspartate + O2 → H+ + Hydrogen peroxide + Iminoaspartate  (cytosol)
   Genes: WP_076032045.1

64. Biotin synthase (ala-L producing) (BTS2)
   L-Cysteine + Dethiobiotin → L-Alanine + Biotin + 2 H+  (cytosol)
   Genes: bioB

65. Biotin synthase (BTS4), EC 2.8.1.6
   S-Adenosyl-L-methionine + Dethiobiotin + Sulfur → Biotin + 5'-Deoxyadenosine + H+ + L-Methionine  (cytosol)
   Genes: bioB

66. 3,4-Dihydroxy-2-butanone-4-phosphate synthase (DB4PS), EC 4.1.99.12
   D-Ribulose 5-phosphate → 3,4-dihydroxy-2-butanone 4-phosphate + Formate + H+  (cytosol)
   Genes: ribA or ribBA or WP_076031943.1 or WP_076033191.1

67. Riboflavin synthase (RBFSa), EC 2.5.1.78
   4-(1-D-Ribitylamino)-5-aminouracil + 3,4-dihydroxy-2-butanone 4-phosphate → 6,7-Dimethyl-8-(1-D-ribityl)lumazine + 2 H2O + Phosphate  (cytosol)
   Genes: WP_004933736.1

68. Riboflavin synthase (RBFSb), EC 2.5.1.9
   2 6,7-Dimethyl-8-(1-D-ribityl)lumazine → 4-(1-D-Ribitylamino)-5-aminouracil + Riboflavin  (cytosol)
   Genes: KCV09_RS10655 or WP_004933736.1

69. Riboflavin kinase (RBFK), EC 2.7.1.26
   ATP + Riboflavin → ADP + FMN + H+  (cytosol)
   Genes: WP_076032398.1 or WP_076033286.1

70. FMN adenylyltransferase (FMNAT), EC 2.7.7.2
   ATP + FMN + H+ → FAD + Diphosphate  (cytosol)
   Genes: WP_076033286.1

71. FMN reductase (FMNRx), EC 1.5.1.42
   FMN + H+ + NADH → Reduced FMN + NAD+  (cytosol)
   Genes: WP_076032787.1 or WP_076033175.1

72. FMN reductase (FMNRx2), EC 1.5.1.39
   FMN + H+ + NADPH → Reduced FMN + NADP+  (cytosol)
   Genes: WP_076033175.1

73. Erythrose 4-phosphate dehydrogenase (E4PD), EC 1.2.1.72
   D-Erythrose 4-phosphate + H2O + NAD+ ⇌ 4-Phospho-D-erythronate + 2 H+ + NADH  (cytosol)
   Genes: KCV09_RS02255

74. Erythronate 4-phosphate (4per) dehydrogenase (PERD), EC 1.1.1.290
   4-Phospho-D-erythronate + NAD+ ⇌ H+ + NADH + 2-Oxo-3-hydroxy-4-phosphobutanoate  (cytosol)
   Genes: WP_076032006.1

75. O-Phospho-4-hydroxy-L-threonine:2-oxoglutarate aminotransferase (OHPBAT), EC 2.6.1.52
   L-Glutamate + 2-Oxo-3-hydroxy-4-phosphobutanoate ⇌ 2-Oxoglutarate + O-Phospho-4-hydroxy-L-threonine  (cytosol)
   Genes: WP_004939443.1

76. FAD reductase (FADRx), EC 1.5.1.45
   FAD + H+ + NADH → FADH2 + NAD+  (cytosol)
   Genes: WP_076032573.1

77. GDP diphosphokinase (GDPDPK), EC 2.7.6.5
   ATP + GDP → AMP + H+ + Guanosine 3',5'-bis(diphosphate)  (cytosol)
   Genes: WP_076033118.1

78. Guanosine-3',5'-bis(diphosphate) 3'-diphosphatase (PPGPPDP), EC 3.1.7.2
   H2O + Guanosine 3',5'-bis(diphosphate) → GDP + Diphosphate  (cytosol)
   Genes: mazG or WP_076033118.1

79. Gamma-glutamylcysteine synthetase (GLUCYS), EC 6.3.2.2
   ATP + L-Cysteine + L-Glutamate → ADP + Gamma-L-Glutamyl-L-cysteine + H+ + Phosphate  (cytosol)
   Genes: WP_076033205.1

80. Glutathione synthetase (GTHS), EC 6.3.2.3
   ATP + Gamma-L-Glutamyl-L-cysteine + Glycine → ADP + Reduced glutathione + H+ + Phosphate  (cytosol)
   Genes: WP_004944798.1

81. Formaldehyde glutathione ligase (spontaneous) (FALGTHLs), EC 4.4.1.22
   Formaldehyde + Reduced glutathione ⇌ Hydroxymethylglutathione  (cytosol)
   Genes: none (spontaneous)

82. Formaldehyde dehydrogenase (FALDH2), EC 1.1.1, 1.1.1.284
   Hydroxymethylglutathione + NAD+ ⇌ S-Formylglutathione + H+ + NADH  (cytosol)
   Genes: WP_004937456.1

83. S-Formylglutathione hydralase (SFGTHi), EC 3.1.2.12
   S-Formylglutathione + H2O → Formate + Reduced glutathione + H+  (cytosol)
   Genes: WP_076032998.1

84. Glutathione oxidoreductase (GTHOr), EC 1.8.1.7
   Oxidized glutathione + H+ + NADPH ⇌ 2 Reduced glutathione + NADP+  (cytosol)
   Genes: WP_081408848.1

85. GTP cyclohydrolase I (GTPCI), EC 3.5.4.16
   GTP + H2O → 2-Amino-4-hydroxy-6-(erythro-1,2,3-trihydroxypropyl)dihydropteridine triphosphate + Formate + H+  (cytosol)
   Genes: WP_004939024.1 or WP_076032442.1

86. Dihydroneopterin triphosphate pyrophosphatase (DNTPPA), EC 3.6.1.67
   2-Amino-4-hydroxy-6-(erythro-1,2,3-trihydroxypropyl)dihydropteridine triphosphate + H2O → Dihydroneopterin monophosphate + H+ + Diphosphate  (cytosol)
   Genes: KCV09_RS09790 or rhlB or WP_076032283.1

87. Dihydroneopterin monophosphate dephosphorylase (DNMPPA), EC 3.6.1.-
   Dihydroneopterin monophosphate + H2O → Dihydroneopterin + Phosphate  (cytosol)
   Genes: KCV09_RS09790 or rhlB

88. Dihydroneopterin aldolase reversible (DHNPA2r), EC 4.1.2.25
   Dihydroneopterin ⇌ 6-hydroxymethyl dihydropterin + Glycolaldehyde  (cytosol)
   Genes: folB

89. 6-hydroxymethyl-dihydropterin pyrophosphokinase (HPPK2), EC 2.7.6.3
   6-hydroxymethyl dihydropterin + ATP → 6-hydroxymethyl-dihydropterin pyrophosphate + AMP + H+  (cytosol)
   Genes: WP_004940504.1

90. GTP cyclohydrolase II (25drapp) (GTPCII2), EC 3.5.4.25
   GTP + 3 H2O → 2,5-Diamino-6-(ribosylamino)-4-(3H)-pyrimidinone 5'-phosphate + Formate + 2 H+ + Diphosphate  (cytosol)
   Genes: ribA or WP_076033191.1

91. Diaminohydroxyphosphoribosylaminopryrimidine deaminase (25drapp) (DHPPDA2), EC 3.5.4.26
   2,5-Diamino-6-(ribosylamino)-4-(3H)-pyrimidinone 5'-phosphate + H+ + H2O → 5-Amino-6-(5'-phosphoribosylamino)uracil + Ammonium  (cytosol)
   Genes: WP_081407848.1

92. 5-amino-6-(5-phosphoribosylamino)uracil reductase (APRAUR), EC 1.1.1.193
   5-Amino-6-(5'-phosphoribosylamino)uracil + H+ + NADPH → 5-Amino-6-(5'-phosphoribitylamino)uracil + NADP+  (cytosol)
   Genes: WP_081407848.1

93. Pyrimidine phosphatase (PMDPHT), EC 3.1.3.-
   5-Amino-6-(5'-phosphoribitylamino)uracil + H2O → 4-(1-D-Ribitylamino)-5-aminouracil + Phosphate  (cytosol)

94. GTP diphosphokinase (GTPDPK), EC 2.7.6.5
   ATP + GTP → AMP + Guanosine 3'-diphosphate 5'-triphosphate + H+  (cytosol)
   Genes: KCV09_RS14545 or WP_076032387.1

95. Guanosine 3'-diphosphate 5'-triphosphate 3'-diphosphatase (GDPTPDP), EC 3.1.7.2
   Guanosine 3'-diphosphate 5'-triphosphate + H2O → GTP + Diphosphate  (cytosol)
   Genes: mazG or WP_076033118.1

96. Guanosine-5'-triphosphate,3'-diphosphate diphosphatase (GTPDPDP), EC 3.6.1.40
   Guanosine 3'-diphosphate 5'-triphosphate + H2O → H+ + Phosphate + Guanosine 3',5'-bis(diphosphate)  (cytosol)
   Genes: WP_004945413.1

97. Hydroxyethylthiazole kinase (HETZK), EC 2.7.1.50
   4-Methyl-5-(2-hydroxyethyl)-thiazole + ATP → 4-Methyl-5-(2-phosphoethyl)-thiazole + ADP + H+  (cytosol)
   Genes: WP_076032573.1

98. Hydroxymethylpyrimidine kinase (ATP) (HMPK1), EC 2.7.1.49
   4-Amino-5-hydroxymethyl-2-methylpyrimidine + ATP → 4-Amino-2-methyl-5-phosphomethylpyrimidine + ADP + H+  (cytosol)
   Genes: WP_076032764.1 or WP_076032917.1

99. Isochorismate synthase (ICHORS), EC 5.4.4.2
   Chorismate ⇌ Isochorismate  (cytosol)
   Genes: WP_076032883.1

100. Isochorismatase (ICHORT), EC 3.3.2.1
   H2O + Isochorismate → 2,3-Dihydro-2,3-dihydroxybenzoate + Pyruvate  (cytosol)
   Genes: KCV09_RS00815

101. 2,3-dihydro-2,3-dihydroxybenzoate dehydrogenase (DHBD), EC 1.3.1.28
   2,3-Dihydro-2,3-dihydroxybenzoate + NAD+ ⇌ 2,3-Dihydroxybenzoate + H+ + NADH  (cytosol)
   Genes: WP_076032881.1

102. 2,3-dihydroxybenzoate adenylate synthase (DHBS), EC 2.7.7.58
   2,3-Dihydroxybenzoate + ATP + H+ → (2,3-Dihydroxybenzoyl)adenylate + Diphosphate  (cytosol)
   Genes: WP_076032877.1

103. Enterochelin synthase (ENTCS)
   3 (2,3-Dihydroxybenzoyl)adenylate + 3 L-seryl-AMP → 6 AMP + Enterochelin + 9 H+  (cytosol)

104. Enterochelin synthase (ENTCS_1)
   3 (2,3-Dihydroxybenzoyl)adenylate + 3 L-seryl-AMP → 6 AMP + Enterochelin + 6 H+  (cytosol)

105. 2,3-dihydroxybenzoate adenylate synthase (DHBSr), EC 2.7.7.58
   2,3-Dihydroxybenzoate + ATP → (2,3-Dihydroxybenzoyl)adenylate + Diphosphate  (cytosol)
   Genes: WP_076032877.1

106. Lipoyl(octanoyl) transferase (LIPOCT)
   H+ + Octanoyl-ACP (n-C8:0ACP) → Acyl carrier protein + Octanoate (protein bound)  (cytosol)
   Genes: WP_076031935.1

107. 3-methyl-2-oxobutanoate hydroxymethyltransferase (MOHMT), EC 2.1.2.11
   3-Methyl-2-oxobutanoate + H2O + 5,10-Methylenetetrahydrofolate → 2-Dehydropantoate + 5,6,7,8-Tetrahydrofolate  (cytosol)
   Genes: WP_004940501.1

108. 2-dehydropantoate 2-reductase (DPR), EC 1.1.1.169
   2-Dehydropantoate + H+ + NADPH → NADP+ + (R)-Pantoate  (cytosol)
   Genes: WP_076032457.1

109. NAD diphosphatase (NADDP), EC 3.6.1.9
   H2O + NAD+ → AMP + 2 H+ + NMN  (cytosol)
   Genes: nudC or WP_076032928.1

110. Nicotinamide-nucleotide adenylyltransferase (NMNAT), EC 2.7.7.18
   ATP + H+ + NMN → NAD+ + Diphosphate  (cytosol)
   Genes: WP_076032036.1

111. NAD kinase (NADK), EC 2.7.1.23
   ATP + NAD+ → ADP + H+ + NADP+  (cytosol)
   Genes: KCV09_RS05680

112. NAD nucleosidase (NADN), EC 3.5.1.-
   H2O + NAD+ → ADPribose + H+ + Nicotinamide  (cytosol)

113. Nicotinamidase (NNAM), EC 3.5.1.19
   H2O + Nicotinamide → Nicotinate + Ammonium  (cytosol)
   Genes: KCV09_RS12860 or WP_076033236.1

114. Nicotinic acid mononucleotide pyrophosphorylase (NAMNPP), EC 6.3.4.21
   ATP + H2O + Nicotinate + 5-Phospho-alpha-D-ribose 1-diphosphate → ADP + Nicotinate D-ribonucleotide + Phosphate + Diphosphate  (cytosol)
   Genes: WP_076033208.1

115. NAD synthase (nh3) (NADS1), EC 6.3.1.5
   ATP + Deamino-NAD+ + Ammonium → AMP + H+ + NAD+ + Diphosphate  (cytosol)
   Genes: KCV09_RS08265

116. Naphthoate synthase (NPHS), EC 4.1.3.36
   O-Succinylbenzoyl-CoA → CoA + 1,4-Dihydroxy-2-naphthoate  (cytosol)
   Genes: KCV09_RS04545

117. Pyridoxal kinase (PYDXK), EC 2.7.1.35
   ATP + Pyridoxal → ADP + H+ + Pyridoxal 5'-phosphate  (cytosol)

118. Ribosylnicotinamide kinase (RNMK), EC 2.7.1.22
   ATP + N Ribosylnicotinamide C11H15N2O5 → ADP + H+ + NMN  (cytosol)
   Genes: WP_076033195.1

119. (L-seryl)adenylate synthase (SERASr)
   ATP + H+ + L-Serine ⇌ Diphosphate + L-seryl-AMP  (cytosol)
   Genes: WP_076033144.1

120. Tyrosine lyase (TYRL), EC 4.1.99.19
   S-Adenosyl-L-methionine + NADPH + L-Tyrosine → P-Cresol + 5'-Deoxyadenosine + Dehydroglycine + H+ + L-Methionine + NADP+  (cytosol)
   Genes: WP_076032722.1

121. Coproporphyrinogen oxidase (O2 required) (CPPPGO), EC 1.3.3.3
   Coproporphyrinogen III + 2 H+ + O2 → 2 CO2 + 2 H2O + Protoporphyrinogen IX  (cytosol)
   Genes: WP_004934458.1

122. Protoporphyrinogen oxidase (aerobic) (PPPGO), EC 1.3.3.4
   1.5 O2 + Protoporphyrinogen IX → 3 H2O + Protoporphyrin  (cytosol)
   Genes: hemJ or WP_076032149.1

123. Oxygen Independent coproporphyrinogen-III oxidase (CPPPGO2), EC 1.3.99.22
   2 S-Adenosyl-L-methionine + Coproporphyrinogen III → 2 CO2 + 2 5'-Deoxyadenosine + 2 L-Methionine + Protoporphyrinogen IX  (cytosol)
   Genes: WP_076033438.1

124. Glutamate-1-semialdehyde aminotransferase (G1SAT), EC 5.4.3.8
   L-Glutamate 1-semialdehyde ⇌ 5-Amino-4-oxopentanoate  (cytosol)
   Genes: WP_004936403.1

125. Porphobilinogen synthase (PPBNGS), EC 4.2.1.24
   2 5-Amino-4-oxopentanoate → H+ + 2 H2O + Porphobilinogen  (cytosol)
   Genes: hemB

126. Hydroxymethylbilane synthase (HMBS), EC 4.3.1.8
   H2O + 4 Porphobilinogen → Hydroxymethylbilane + 4 Ammonium  (cytosol)
   Genes: WP_076033383.1

127. Uroporphyrinogen-III synthase (UPP3S), EC 4.2.1.75
   Hydroxymethylbilane → H2O + Uroporphyrinogen III  (cytosol)
   Genes: WP_076033384.1

128. Uroporphyrinogen methyltransferase (UPP3MT), EC 2.1.1.107
   2 S-Adenosyl-L-methionine + Uroporphyrinogen III → 2 S-Adenosyl-L-homocysteine + Dihydrosirohydrochlorin + H+  (cytosol)
   Genes: WP_076031933.1

129. Sirohydrochlorin dehydrogenase (NAD) (SHCHD2), EC 1.3.1.76
   Dihydrosirohydrochlorin + NAD+ → H+ + NADH + Sirohydrochlorin  (cytosol)
   Genes: WP_076031933.1

130. Uroporphyrinogen decarboxylase (uroporphyrinogen III) (UPPDC1), EC 4.1.1.37
   4 H+ + Uroporphyrinogen III → 4 CO2 + Coproporphyrinogen III  (cytosol)
   Genes: WP_076032136.1

131. Glutamyl-tRNA reductase (GLUTRR), EC 1.2.1.70
   L-Glutamyl-tRNA(Glu) + H+ + NADPH → L-Glutamate 1-semialdehyde + NADP+ + TRNA (Glu)  (cytosol)
   Genes: WP_076031946.1

132. Glutamyl-tRNA synthetase (GLUTRS), EC 6.1.1.24
   ATP + L-Glutamate + TRNA (Glu) → AMP + L-Glutamyl-tRNA(Glu) + Diphosphate  (cytosol)
   Genes: WP_076033131.1 or WP_076033378.1